Organism: Clostridium acidisoli DSM 12555. Proteins placed by automatic annotation (unreviewed entries).

Sub-pathway: IMP from hypoxanthine
Step 1 of 1: hypoxanthine phosphoribosyltransferase (EC 2.4.2.8). Genes: SAMN02745134_03739 (A0A1W1XYE1)
  IMP + diphosphate = hypoxanthine + 5-phospho-alpha-D-ribose 1-diphosphate [RHEA:17973]
  GMP + diphosphate = guanine + 5-phospho-alpha-D-ribose 1-diphosphate [RHEA:25424]
Step 1 of 1: hypoxanthine phosphoribosyltransferase (EC 2.4.2.8). Genes: SAMN02745134_01194 (A0A1W1XAQ7)
  GMP + diphosphate = guanine + 5-phospho-alpha-D-ribose 1-diphosphate [RHEA:25424]
  IMP + diphosphate = hypoxanthine + 5-phospho-alpha-D-ribose 1-diphosphate [RHEA:17973]

Pathway: IMP biosynthesis via salvage pathway (purine metabolism) in Clostridium acidisoli DSM 12555.
